Molybdopterin biosynthesis in Chimaeribacter californicus

Class: Cofactor biosynthesis. Proteins placed by automatic annotation (unreviewed entries).

Member: molybdopterin synthase (EC 2.8.1.12). Genes: CYR55_19415 (A0A2N5DXI1)
  2 [molybdopterin-synthase sulfur-carrier protein]-C-terminal-Gly-aminoethanethioate + cyclic pyranopterin phosphate + H2O = molybdopterin + 2 [molybdopterin-synthase sulfur-carrier protein]-C-terminal Gly-Gly + 2 H(+) [RHEA:26333]
Member: molybdopterin adenylyltransferase (EC 2.7.7.75). Genes: CYR55_04110 (A0A2N5EF00)
  molybdopterin + ATP + H(+) = adenylyl-molybdopterin + diphosphate [RHEA:31331]
Member: molybdopterin molybdotransferase (EC 2.10.1.1). Genes: CYR55_17445 (A0A2N5DZ34)
  adenylyl-molybdopterin + molybdate = Mo-molybdopterin + AMP + H(+) [RHEA:35047]
Member: GTP 3',8-cyclase (EC 4.1.99.22). Genes: moaA (CYR55_19435, A0A2N5DXM3)
  GTP + AH2 + S-adenosyl-L-methionine = (8S)-3',8-cyclo-7,8-dihydroguanosine 5'-triphosphate + 5'-deoxyadenosine + L-methionine + A + H(+) [RHEA:49576]
Member: cyclic pyranopterin monophosphate synthase (EC 4.6.1.17). Genes: moaC (CYR55_19425, A0A2N5DXH5)
  (8S)-3',8-cyclo-7,8-dihydroguanosine 5'-triphosphate = cyclic pyranopterin phosphate + diphosphate [RHEA:49580]
Other members. Genes: moaB (CYR55_19430, A0A2N5DXF7), moaD (CYR55_19420, A0A2N5DXJ2)
